Galactose metabolism in Helicobacter canadensis MIT 98-5491

Class: Carbohydrate metabolism. Proteins placed by automatic annotation (unreviewed entries).

Member: UDP-glucose 4-epimerase (EC 5.1.3.2). Genes: galE (HCAN_0143, C5ZVJ2)
  UDP-alpha-D-glucose = UDP-alpha-D-galactose [RHEA:22168]
